Zymoseptoria_brevis_gca_000966595.ASM96659v1-M-810.5470989025437 (icakin/zt-temperature-prothioconazole): Streptomycin biosynthesis
Organism: Zymoseptoria brevis
3 reactions and 2 genes.
The model file names no subsystems; reactions are grouped by the subsystem or pathway that their identifiers have in BiGG, VMH, KEGG or MetaCyc, so a group may be only a fragment of its pathway.

- alpha-D-glucose 6-phosphate(2-) → 1D-myo-inositol 1-phosphate in the cytosol. 1D-myo-inositol-3-phosphate lyase (isomerizing) (5.5.1.4), encoded by KJY01999. KEGG R07324.
- alpha-D-glucose 6-phosphate(2-) → 1D-myo-inositol 3-phosphate in the cytosol. 1D-myo-inositol-3-phosphate lyase (isomerizing) (5.5.1.4), encoded by KJY01999. KEGG R07324.
- H2O + 1D-myo-inositol 3-phosphate → myo-Inositol + phosphate in the cytosol. 1D-myo-inositol 3-phosphate phosphohydrolase (3.1.3.25), encoded by KJX99330. KEGG R01187.

Genes: KJX99330, KJY01999